L-lysine biosynthesis via DAP pathway in Tuwongella immobilis

Class: Amino-acid biosynthesis. Proteins placed by automatic annotation (unreviewed entries).

Sub-pathway: (S)-tetrahydrodipicolinate from L-aspartate
Step 1 of 4: aspartate kinase (EC 2.7.2.4). Genes: GMBLW1_46520 (A0A6C2YT28)
  L-aspartate + ATP = 4-phospho-L-aspartate + ADP [RHEA:23776]
Step 2 of 4: aspartate-semialdehyde dehydrogenase (EC 1.2.1.11). Genes: asd (GMBLW1_10610, A0A6C2YNX6)
  L-aspartate 4-semialdehyde + phosphate + NADP(+) = 4-phospho-L-aspartate + NADPH + H(+) [RHEA:24284]
Step 3 of 4: 4-hydroxy-tetrahydrodipicolinate synthase (EC 4.3.3.7). Genes: dapA (GMBLW1_12040, A0A6C2YMU5), dapA (GMBLW1_06490, A0A6C2YPS2)
  L-aspartate 4-semialdehyde + pyruvate = (2S,4S)-4-hydroxy-2,3,4,5-tetrahydrodipicolinate + H2O + H(+) [RHEA:34171]
Step 4 of 4: 4-hydroxy-tetrahydrodipicolinate reductase (EC 1.17.1.8). Genes: dapB (GMBLW1_35370, A0A6C2YVW5)
  (S)-2,3,4,5-tetrahydrodipicolinate + NAD(+) + H2O = (2S,4S)-4-hydroxy-2,3,4,5-tetrahydrodipicolinate + NADH + H(+) [RHEA:35323]
  (S)-2,3,4,5-tetrahydrodipicolinate + NADP(+) + H2O = (2S,4S)-4-hydroxy-2,3,4,5-tetrahydrodipicolinate + NADPH + H(+) [RHEA:35331]

Sub-pathway: DL-2,6-diaminopimelate from LL-2,6-diaminopimelate
Step 1 of 1: diaminopimelate epimerase (EC 5.1.1.7). Genes: dapF (GMBLW1_13530, A0A6C2YML5)
  (2S,6S)-2,6-diaminopimelate = meso-2,6-diaminopimelate [RHEA:15393]

Sub-pathway: L-lysine from DL-2,6-diaminopimelate
Step 1 of 1: diaminopimelate decarboxylase (EC 4.1.1.20). Genes: lysA (GMBLW1_15210, A0A6C2YMK1)
  meso-2,6-diaminopimelate + H(+) = L-lysine + CO2 [RHEA:15101]
